Dihydrolipoyl dehydrogenase, mitochondrial (Glutathione reductase, mitochondrial, Gsr, UniProt P47791)

Organism: Mus musculus
EC: 1.8.1.7

Reactions catalysed
Dihydrolipoate + NAD => (R)-lipoic acid + NADH

Function
Maintains high levels of reduced glutathione in the cytosol.